Protoporphyrin-IX biosynthesis in Rodentibacter trehalosifermentans

Class: Porphyrin-containing compound metabolism. Proteins placed by automatic annotation (unreviewed entries).

Sub-pathway: 5-aminolevulinate from L-glutamyl-tRNA(Glu)
Step 1 of 2: glutamyl-tRNA reductase (EC 1.2.1.70). Genes: hemA (BKK52_08005, A0A1V3IZ31)
  (S)-4-amino-5-oxopentanoate + tRNA(Glu) + NADP(+) = L-glutamyl-tRNA(Glu) + NADPH + H(+) [RHEA:12344]

Sub-pathway: coproporphyrinogen-III from 5-aminolevulinate
Step 1 of 4: porphobilinogen synthase (EC 4.2.1.24). Genes: BKK52_05420 (A0A1V3IU70)
  2 5-aminolevulinate = porphobilinogen + 2 H2O + H(+) [RHEA:24064]
Step 2 of 4: hydroxymethylbilane synthase (EC 2.5.1.61). Genes: hemC (BKK52_11775, A0A1V3IMG5)
  4 porphobilinogen + H2O = hydroxymethylbilane + 4 NH4(+) [RHEA:13185]
Step 3 of 4: uroporphyrinogen-III synthase (EC 4.2.1.75). Genes: BKK52_11770 (A0A1V3IV14)
  hydroxymethylbilane = uroporphyrinogen III + H2O [RHEA:18965]
Step 4 of 4: uroporphyrinogen decarboxylase (EC 4.1.1.37). Genes: hemE (BKK52_02470, A0A1V3J3X9)
  uroporphyrinogen III + 4 H(+) = coproporphyrinogen III + 4 CO2 [RHEA:19865]

Sub-pathway: protoporphyrinogen-IX from coproporphyrinogen-III (AdoMet route)
Step 1 of 1: coproporphyrinogen dehydrogenase (EC 1.3.98.3). Genes: BKK52_08120 (A0A1V3IZQ7)
  coproporphyrinogen III + 2 S-adenosyl-L-methionine = protoporphyrinogen IX + 2 5'-deoxyadenosine + 2 L-methionine + 2 CO2 [RHEA:15425]

Sub-pathway: protoporphyrin-IX from protoporphyrinogen-IX
Step 1 of 1: protoporphyrinogen IX dehydrogenase (quinone) (EC 1.3.5.3). Genes: hemG (BKK52_02880, A0A1V3J431)
  protoporphyrinogen IX + 3 a ubiquinone = protoporphyrin IX + 3 a ubiquinol [RHEA:63936]
  protoporphyrinogen IX + 3 a quinone = protoporphyrin IX + 3 a quinol [RHEA:65032]
  protoporphyrinogen IX + 3 a menaquinone = protoporphyrin IX + 3 a menaquinol [RHEA:27409]
